Organism: Candidatus Venteria ishoeyi. Proteins placed by automatic annotation (unreviewed entries).

Sub-pathway: phenylpyruvate from prephenate
Step 1 of 1: prephenate dehydratase (EC 4.2.1.51); chorismate mutase (EC 5.4.99.5). Genes: pheA (MBHS_00928, A0A1H6F7Y5)
  prephenate + H(+) = 3-phenylpyruvate + CO2 + H2O [RHEA:21648]
  chorismate = prephenate [RHEA:13897]

Pathway: L-phenylalanine biosynthesis (amino-acid biosynthesis) in Candidatus Venteria ishoeyi.
